Pathway: Carbon fixation pathways in prokaryotes - Desulfurococcus amylolyticus 1221n
KEGG pathway dka00720
Organism: Desulfurococcus amylolyticus 1221n (Prokaryotes > Archaea > Thermoproteota > Desulfurococcus)
Projected from a reference pathway through KEGG orthologs, so not all of it need apply to this organism.
Class: Metabolism > Energy metabolism

Carbon fixation is an important pathway for autotrophs living in various environments. Plants and cyanobacteria fix CO2 as organic compounds using solar energy mainly by the reductive pentose phosphate cycle (also called Calvin cycle, Calvin-Benson cycle, or Calvin-Benson-Bassham cycle). There are, at least, five additional carbon fixation pathways known to exist in autotrophic bacteria and archaea, which differ in reducing compounds, energy source, and oxygen sensitivity of enzymes. (i) The reductive citric acid cycle (Arnon-Buchanan cycle) is found in microaerophiles and anaerobes, such as green sulfur bacteria. In one complete turn of this cycle, four molecules of CO2 are fixed by the enzymes that are sensitive to oxygen, resulting in the production of one molecule of oxaloacetate, which is itself an intermediate of the cycle. (ii) The reductive acetyl-CoA pathway (Wood-Ljungdahl pathway) is found in strictly anaerobic bacteria and archaea (Proteobacteria, Planctomycetes, Spirochaetes, and Euryarchaeota), some of which are methane-forming. A bifunctional enzyme, carbon monoxide dehydrogenase/acetyl-CoA synthase, catalyzes the reactions from CO2 to CO and from CO2 to a methyl group, and then to generate acetyl-CoA. (iii) The 3-hydroxypropionate bicycle is found in some green non-sulphur bacteria of the family Chloroflexaceae. In one complete turn of this bicycle, three molecules of bicarbonate are converted into one molecule of pyruvate. In addition, this bicycle provides the secondary benefit of useful intermediates for biosynthesis: acetyl-CoA, glyoxylate, and succinyl-CoA. (iv) The hydroxypropionate-hydroxybutyrate cycle is found in aerobic Crenarchaeota, Acidianus, Metallosphaera, and Sulfolobales. Some of the intermediates and the carboxylation reactions are the same as in the 3-hydroxypropionate bicycle. One complete turn of this cycle generates two molecules of acetyl-CoA, one of which is reutilized in the the cycle and the other is removed for cell material biosynthesis. (v) The dicarboxylate-hydroxybutyrate cycle was named after its intermediates: succinate (a kind of dicarboxylate) and hydroxybutyrate. This cycle has been found only in Ignicoccus hospitals, a strictly anaerobic hyperthermophilic archaea. Recent genome study suggests that this cycle may exist in Desulfurococcales (to which Ignicoccus belongs) and Thermoproteales (a taxon close to the origin of archaea). The first half of the cycle, from acetyl-CoA to succinate-CoA, corresponds to the reductive citric acid cycle and the latter half of the cycle, from succinate-CoA to two molecules of acetyl-CoA, corresponds to the hydroxypropionate-hydroxybutyrate cycle.

[Reactions]
  Acetyl-CoA => Malonyl-CoA. ATP + Acetyl-CoA + HCO3- <=> ADP + Orthophosphate + Malonyl-CoA (R00742, EC 6.4.1.2). Catalysed by biotin carboxyl carrier protein: DKAM_0658.
  Propanoyl-CoA => (S)-Methylmalonyl-CoA. ATP + Propanoyl-CoA + HCO3- <=> ADP + Orthophosphate + (S)-Methylmalonyl-CoA (R01859, EC 6.4.1.3). Catalysed by biotin carboxyl carrier protein: DKAM_0658.
  Acetoacetyl-CoA => Acetyl-CoA. 2 Acetyl-CoA <=> CoA + Acetoacetyl-CoA (R00238, EC 2.3.1.9). Catalysed by acetyl-CoA C-acetyltransferase: DKAM_0661.
  Acetyl-CoA => Pyruvate. 2 Reduced ferredoxin + Acetyl-CoA + CO2 + 2 H+ <=> 2 Oxidized ferredoxin + Pyruvate + CoA (R01196, EC 1.2.7.1, 1.2.7.11). Catalysed by pyruvate ferredoxin oxidoreductase alpha subunit: DKAM_0579, DKAM_1187; pyruvate ferredoxin oxidoreductase beta subunit: DKAM_0578, DKAM_1188; pyruvate ferredoxin oxidoreductase delta subunit: DKAM_0580, DKAM_1186; pyruvate ferredoxin oxidoreductase gamma subunit: DKAM_0581, DKAM_1185; 2-oxoglutarate/2-oxoacid ferredoxin oxidoreductase subunit alpha: DKAM_0535; 2-oxoglutarate/2-oxoacid ferredoxin oxidoreductase subunit beta: DKAM_0534.
  Pyruvate => Phosphoenolpyruvate. ATP + Pyruvate + H2O <=> AMP + Phosphoenolpyruvate + Orthophosphate (R00199, EC 2.7.9.2). Catalysed by pyruvate, water dikinase: DKAM_0631.
  Pyruvate => Oxaloacetate. ATP + Pyruvate + HCO3- <=> ADP + Orthophosphate + Oxaloacetate (R00344, EC 6.4.1.1). Catalysed by pyruvate carboxylase subunit B: DKAM_0467.
  Succinate => Succinyl-CoA. ATP + Succinate + CoA <=> ADP + Orthophosphate + Succinyl-CoA (R00405, EC 6.2.1.5). Catalysed by succinyl-CoA synthetase alpha subunit: DKAM_1040; succinyl-CoA synthetase beta subunit: DKAM_1041.
  Succinyl-CoA => 2-Oxoglutarate. 2 Reduced ferredoxin + Succinyl-CoA + CO2 + 2 H+ <=> 2 Oxidized ferredoxin + 2-Oxoglutarate + CoA (R01197, EC 1.2.7.11, 1.2.7.3). Catalysed by 2-oxoglutarate/2-oxoacid ferredoxin oxidoreductase subunit alpha: DKAM_0535; 2-oxoglutarate/2-oxoacid ferredoxin oxidoreductase subunit beta: DKAM_0534; 2-oxoglutarate ferredoxin oxidoreductase subunit delta: DKAM_0536; 2-oxoglutarate ferredoxin oxidoreductase subunit gamma: DKAM_0533.

[Compounds on the reference map, across all species]
CO2; Pyruvate; Acetyl-CoA; 2-Oxoglutarate; Acetate; Oxaloacetate; Succinate; Glyoxylate; Formate; Phosphoenolpyruvate; Malonyl-CoA; Succinyl-CoA; Propanoyl-CoA; Tetrahydrofolate; Fumarate; 5,10-Methylenetetrahydrofolate; (S)-Malate; Citrate; 3-Oxopropanoate; Acetyl phosphate; Succinate semialdehyde; 10-Formyltetrahydrofolate; CO; HCO3-; Isocitrate; Acetoacetyl-CoA; cis-Aconitate; 5-Methyltetrahydrofolate; 5,10-Methenyltetrahydrofolate; (3S)-Citryl-CoA; (S)-Methylmalonyl-CoA; Crotonoyl-CoA; Propenoyl-CoA; 4-Hydroxybutanoic acid; (3S)-Citramalyl-CoA; 3-Hydroxypropanoate; (S)-3-Hydroxybutanoyl-CoA; (R)-Methylmalonyl-CoA; L-Malyl-CoA; 3-Hydroxypropionyl-CoA; L-erythro-3-Methylmalyl-CoA; 2-Methylfumaryl-CoA; 4-Hydroxybutyryl-CoA; 3-Methylfumaryl-CoA

[Related pathways]
  Carbon fixation by Calvin cycle
